Organism: Parasphingorhabdus marina DSM 22363. Proteins placed by automatic annotation (unreviewed entries).

Sub-pathway: L-homocysteine from S-adenosyl-L-homocysteine
Step 1 of 1: adenosylhomocysteinase (EC 3.13.2.1). Genes: ahcY (SAMN02745824_2435, A0A1N6FKP4)
  S-adenosyl-L-homocysteine + H2O = L-homocysteine + adenosine [RHEA:21708]

Pathway: L-homocysteine biosynthesis (amino-acid biosynthesis) in Parasphingorhabdus marina DSM 22363.
